Folate biosynthesis - Mariniflexile rhizosphaerae
KEGG pathway marf00790
Organism: Mariniflexile rhizosphaerae (Prokaryotes > Bacteria > Bacteroidota > Mariniflexile)
Genes are placed on KEGG's reference pathway by orthology. The organism may not use every step.
Class: Metabolism > Metabolism of cofactors and vitamins

Tetrahydrofolate biosynthesis, GTP => THF (module M00126, partly present):
1) GTP => Formamidopyrimidine nucleoside triphosphate. GTP + H2O <=> Formamidopyrimidine nucleoside triphosphate (R00428, EC 3.5.4.16). Catalysed by GTP cyclohydrolase IA: CJ739_267, CJ739_299, CJ739_4034.
2) Formamidopyrimidine nucleoside triphosphate => 2,5-Diaminopyrimidine nucleoside triphosphate. Formamidopyrimidine nucleoside triphosphate + H2O <=> 2,5-Diaminopyrimidine nucleoside triphosphate + Formate (R05046, EC 3.5.4.16). Catalysed by GTP cyclohydrolase IA: CJ739_267, CJ739_299, CJ739_4034.
3) 2,5-Diaminopyrimidine nucleoside triphosphate <=> 2,5-Diamino-6-(5'-triphosphoryl-3',4'-trihydroxy-2'-oxopentyl)-amino-4-oxopyrimidine (R05048, EC 3.5.4.16). Catalysed by GTP cyclohydrolase IA: CJ739_267, CJ739_299, CJ739_4034.
4) 2,5-Diamino-6-(5'-triphosphoryl-3',4'-trihydroxy-2'-oxopentyl)-amino-4-oxopyrimidine => 7,8-Dihydroneopterin 3'-triphosphate. 7,8-Dihydroneopterin 3'-triphosphate + H2O <=> 2,5-Diamino-6-(5'-triphosphoryl-3',4'-trihydroxy-2'-oxopentyl)-amino-4-oxopyrimidine (R04639, EC 3.5.4.16). Catalysed by GTP cyclohydrolase IA: CJ739_267, CJ739_299, CJ739_4034.
5) 7,8-Dihydroneopterin 3'-triphosphate => Dihydroneopterin phosphate. Reaction R04638. No gene is listed for this step.
6) Dihydroneopterin phosphate => 7,8-Dihydroneopterin. Reaction R04621. No gene is listed for this step.
7) 7,8-Dihydroneopterin => 6-(Hydroxymethyl)-7,8-dihydropterin. 7,8-Dihydroneopterin <=> Glycolaldehyde + 6-(Hydroxymethyl)-7,8-dihydropterin (R03504, EC 4.1.2.25). Catalysed by 7,8-dihydroneopterin aldolase/epimerase/oxygenase: CJ739_1531.
8) 6-(Hydroxymethyl)-7,8-dihydropterin => 6-Hydroxymethyl-7,8-dihydropterin diphosphate. Reaction R03503. No gene is listed for this step.
9) From the product of step 7: 6-(Hydroxymethyl)-7,8-dihydropterin => Dihydropteroate. 6-(Hydroxymethyl)-7,8-dihydropterin + 4-Aminobenzoate <=> Dihydropteroate + H2O (R03066, EC 2.5.1.15). Catalysed by dihydropteroate synthase: CJ739_283.
10) From the product of step 8: 6-Hydroxymethyl-7,8-dihydropterin diphosphate => Dihydropteroate. 6-Hydroxymethyl-7,8-dihydropterin diphosphate + 4-Aminobenzoate <=> Diphosphate + Dihydropteroate (R03067, EC 2.5.1.15). Catalysed by dihydropteroate synthase: CJ739_283.
11) Dihydropteroate => Dihydrofolate. ATP + Dihydropteroate + L-Glutamate <=> ADP + Orthophosphate + Dihydrofolate (R02237, EC 6.3.2.12, 6.3.2.17). Catalysed by dihydrofolate synthase / folylpolyglutamate synthase: CJ739_868.
12) Dihydrofolate <=> Tetrahydrofolate. Tetrahydrofolate + NAD+ <=> Dihydrofolate + NADH + H+ (R00936, EC 1.5.1.3). Catalysed by dihydrofolate reductase: CJ739_2084. Alternatively: Tetrahydrofolate + NADP+ <=> Dihydrofolate + NADPH + H+ (R00939, EC 1.5.1.3). Catalysed by dihydrofolate reductase: CJ739_2084.

PreQ1 biosynthesis, GTP => 7-Aminomethyl-7-deazaguanine (module M00988, partly present):
1) GTP => Formamidopyrimidine nucleoside triphosphate. Reaction R00428 (CJ739_267, CJ739_299, CJ739_4034), as in step 1 of module M00126.
2) Formamidopyrimidine nucleoside triphosphate => 2,5-Diaminopyrimidine nucleoside triphosphate. Reaction R05046 (CJ739_267, CJ739_299, CJ739_4034), as in step 2 of module M00126.
3) 2,5-Diaminopyrimidine nucleoside triphosphate => 2,5-Diamino-6-(5'-triphosphoryl-3',4'-trihydroxy-2'-oxopentyl)-amino-4-oxopyrimidine. Reaction R05048 (CJ739_267, CJ739_299, CJ739_4034), as in step 3 of module M00126.
4) 2,5-Diamino-6-(5'-triphosphoryl-3',4'-trihydroxy-2'-oxopentyl)-amino-4-oxopyrimidine => 7,8-Dihydroneopterin 3'-triphosphate. Reaction R04639 (CJ739_267, CJ739_299, CJ739_4034), as in step 4 of module M00126.
5) 7,8-Dihydroneopterin 3'-triphosphate => 6-Carboxy-5,6,7,8-tetrahydropterin. 7,8-Dihydroneopterin 3'-triphosphate + H2O <=> 6-Carboxy-5,6,7,8-tetrahydropterin + Acetaldehyde + Triphosphate (R09959, EC 4.1.2.50). Catalysed by 6-pyruvoyltetrahydropterin/6-carboxytetrahydropterin synthase: CJ739_1634, CJ739_2715.
6) 6-Carboxy-5,6,7,8-tetrahydropterin => 7-Carboxy-7-carbaguanine. 6-Carboxy-5,6,7,8-tetrahydropterin <=> 7-Carboxy-7-carbaguanine + Ammonia (R10002, EC 4.3.99.3). Catalysed by 7-carboxy-7-deazaguanine synthase: CJ739_746.
7) 7-Carboxy-7-carbaguanine => 7-Cyano-7-carbaguanine. Reaction R09978. No gene is listed for this step.
8) 7-Cyano-7-carbaguanine => 7-Aminomethyl-7-carbaguanine. Reaction R07605. No gene is listed for this step.

Molybdenum cofactor biosynthesis, GTP => molybdenum cofactor (module M00880, partly present):
1) GTP => (8S)-3',8-Cyclo-7,8-dihydroguanosine 5'-triphosphate. GTP + S-Adenosyl-L-methionine + Reduced acceptor <=> (8S)-3',8-Cyclo-7,8-dihydroguanosine 5'-triphosphate + 5'-Deoxyadenosine + L-Methionine + Acceptor (R09394, EC 4.1.99.22). Catalysed by GTP 3',8-cyclase: CJ739_3258.
2) (8S)-3',8-Cyclo-7,8-dihydroguanosine 5'-triphosphate => Precursor Z. (8S)-3',8-Cyclo-7,8-dihydroguanosine 5'-triphosphate + H2O <=> Precursor Z + Diphosphate (R11372, EC 4.6.1.17). Catalysed by cyclic pyranopterin monophosphate synthase: CJ739_3257.
3) Precursor Z => Molybdopterin. Precursor Z + 2 Thiocarboxy-[sulfur-carrier protein] <=> Molybdopterin + 2 Sulfur-carrier protein (R09395, EC 2.8.1.12). Catalysed by molybdopterin synthase catalytic subunit: CJ739_3255.
4) Molybdopterin => Adenylated molybdopterin. Reaction R09726. No gene is listed for this step.
5) Adenylated molybdopterin => Molybdoenzyme molybdenum cofactor. Adenylated molybdopterin + Molybdate <=> Molybdoenzyme molybdenum cofactor + AMP + H2O (R09735, EC 2.10.1.1). Catalysed by molybdopterin molybdotransferase: CJ739_3248.

Further reactions:
  GTP => 2,5-Diamino-6-(5-phospho-D-ribosylamino)pyrimidin-4(3H)-one. GTP + 4 H2O <=> Formate + 2,5-Diamino-6-(5-phospho-D-ribosylamino)pyrimidin-4(3H)-one + 2 Orthophosphate (R00425, EC 3.5.4.25). Catalysed by 3,4-dihydroxy 2-butanone 4-phosphate synthase / GTP cyclohydrolase II: CJ739_3662.
  7,8-Dihydroneopterin 3'-triphosphate => 6-Pyruvoyltetrahydropterin. 7,8-Dihydroneopterin 3'-triphosphate <=> 6-Pyruvoyltetrahydropterin + Triphosphate (R04286, EC 4.2.3.12). Catalysed by 6-pyruvoyltetrahydropterin/6-carboxytetrahydropterin synthase: CJ739_1634, CJ739_2715.
  7,8-Dihydroneopterin => 7,8-Dihydroxanthopterin. 7,8-Dihydroneopterin + Oxygen <=> 7,8-Dihydroxanthopterin + Formate + Glycolaldehyde (R11037, EC 1.13.11.81). Catalysed by 7,8-dihydroneopterin aldolase/epimerase/oxygenase: CJ739_1531.
  7,8-Dihydroneopterin <=> 7,8-Dihydromonapterin (R11073, EC 5.1.99.8). Catalysed by 7,8-dihydroneopterin aldolase/epimerase/oxygenase: CJ739_1531.
  Dihydrofolate <=> Folate. Dihydrofolate + NAD+ <=> Folate + NADH + H+ (R02235, EC 1.5.1.3). Catalysed by dihydrofolate reductase: CJ739_2084.
  Folate => Tetrahydrofolate. Tetrahydrofolate + 2 NAD+ <=> Folate + 2 NADH + 2 H+ (R00937, EC 1.5.1.3). Catalysed by dihydrofolate reductase: CJ739_2084.
  Tetrahydrofolate <=> THF-L-glutamate. ATP + Tetrahydrofolate + L-Glutamate <=> ADP + Orthophosphate + THF-L-glutamate (R00942, EC 6.3.2.17). Catalysed by dihydrofolate synthase / folylpolyglutamate synthase: CJ739_868.
  Folate => Tetrahydrofolate. Tetrahydrofolate + 2 NADP+ <=> Folate + 2 NADPH + 2 H+ (R00940, EC 1.5.1.3). Catalysed by dihydrofolate reductase: CJ739_2084.
  Dihydrofolate <=> Folate. Dihydrofolate + NADP+ <=> Folate + NADPH + H+ (R02236, EC 1.5.1.3). Catalysed by dihydrofolate reductase: CJ739_2084.
  Tetrahydrobiopterin => 4a-Hydroxytetrahydrobiopterin. L-Phenylalanine + Tetrahydrobiopterin + Oxygen <=> L-Tyrosine + 4a-Hydroxytetrahydrobiopterin (R07211, EC 1.14.16.1). Catalysed by phenylalanine-4-hydroxylase: CJ739_2242.
  4a-Hydroxytetrahydrobiopterin => Dihydrobiopterin. 4a-Hydroxytetrahydrobiopterin <=> Dihydrobiopterin + H2O (R04734, EC 4.2.1.96). Catalysed by 4a-hydroxytetrahydrobiopterin dehydratase: CJ739_3526.
  7,8-Dihydrobiopterin => Tetrahydrobiopterin. Tetrahydrobiopterin + NADP+ <=> 7,8-Dihydrobiopterin + NADPH + H+ (R11765, EC 1.5.1.3). Catalysed by dihydrofolate reductase: CJ739_2084.
  Molybdoenzyme molybdenum cofactor => Guanylyl molybdenum cofactor. Molybdoenzyme molybdenum cofactor + GTP <=> Guanylyl molybdenum cofactor + Diphosphate (R11581, EC 2.7.7.77). Catalysed by molybdenum cofactor guanylyltransferase: CJ739_3252.
  Chorismate => 4-Amino-4-deoxychorismate. Chorismate + L-Glutamine <=> 4-Amino-4-deoxychorismate + L-Glutamate (R01716, EC 2.6.1.85). Catalysed by para-aminobenzoate synthetase component I: CJ739_3803.
  THF-polyglutamate <=> THF-polyglutamate. ATP + THF-polyglutamate(n) + L-Glutamate <=> ADP + Orthophosphate + THF-polyglutamate(n+1) (R04241, EC 6.3.2.17). Catalysed by dihydrofolate synthase / folylpolyglutamate synthase: CJ739_868.
